Organism: Ficus carica

Inferred computationally, by protein orthology, from the curated rice pathway; names of forms and residue numbers follow that pathway's proteins.

Steps:

Step 1: Aspartate aminotransferase
Equation: L-Glu + OA => L-Asp + 2OG
Location: cytosol
Catalyst: aspartate transaminase, L-aspartate:2-oxoglutarate transaminase activity (EC 2.6.1.1)
Where:
  L-Glu = L-glutamate(1-)
  OA = oxaloacetate(2-)
  L-Asp = L-aspartate(1-)
  2OG = 2-oxoglutarate(2-)
  aspartate transaminase = any of FCD_00022740, FCD_00016384, FCD_00021237, Homologues of aminotransferase (LOC_Os01g65090)
  Homologues of aminotransferase (LOC_Os01g65090) = any of FCD_00013001, FCD_00026869
Follows, from another pathway: Asparaginase

Genes (5): FCD_00013001, FCD_00016384, FCD_00021237, FCD_00022740, FCD_00026869

Pathway: Aspartate biosynthesis I
Plant Reactome R-FCR-1119281; GO: L-aspartate biosynthetic process (GO:0006532)

Part of: Amino acid biosynthesis